ABC transporters - Methylophaga marina
KEGG pathway mmaf02010
Organism: Methylophaga marina (Prokaryotes > Bacteria > other Gammaproteobacteria > Methylophaga)
The steps and any description are KEGG's general ones. This genome's genes are matched to them by orthology.
Class: Environmental Information Processing > Membrane transport

Interactions and regulation (reference wiring, genes placed by orthology)
Key: -> activation, -| inhibition, => induced expression, =| repressed expression, --- binding, -+- dissociation, ..> indirect effect, -/- lost interaction, ... state change.
Orthophosphate is linked to the complex of pstB_1/pstB_2 + pstA/GCM100_19740 [pstA] + GCM100_17510 [pstC]/GCM100_19750 [pstC] + pstS/GCM100_19760 [pstS] (relation type not given)
Fe3+ is linked to the complex of GCM100_16500 [afuC] + GCM100_16510 [afuB] + GCM100_16520 [afuA] (relation type not given)
Molybdate is linked to the complex of modB + modA (relation type not given)
Lipoprotein is linked to the complex of lolD + lolC (relation type not given)
Lipopolysaccharide is linked to the complex of GCM100_20370 [lptB] + lptG + GCM100_03880 [lptF] (relation type not given)
L-Valine/L-Leucine/L-Isoleucine is linked to GCM100_24720 [livK] (relation type not given)
Urea is linked to the complex of GCM100_01930 [urtE]/GCM100_24770 [urtE] + GCM100_01940 [urtD]/GCM100_24760 [urtD] + GCM100_01950 [urtC]/GCM100_24750 [urtC] + GCM100_01960 [urtB]/GCM100_24740 [urtB] + GCM100_01970 [urtA]/GCM100_24730 [urtA] (relation type not given)
Phospholipid is linked to the complex of mlaF + GCM100_19300 [mlaE] + GCM100_19320 [mlaC] + GCM100_19310 [mlaD] + GCM100_19330 [mlaB] (relation type not given)

Genes
modA (GCM100_05460): molybdate-binding periplasmic protein ModA [K02020]
modB (GCM100_05470): molybdenum transporter ModB [K02018]
GCM100_16520: iron ABC transporter substrate-binding protein [K02012]
GCM100_16510: iron ABC transporter permease [K02011]
GCM100_16500: ABC transporter ATP-binding protein [K02010; EC 7.2.2.7]
GCM100_19320: signal peptidase [K07323]
GCM100_19310: outer membrane lipid asymmetry maintenance protein MlaD [K02067]
GCM100_19300: ABC transporter permease [K02066]
GCM100_19330: hypothetical protein [K07122]
mlaF (GCM100_19290): ABC transporter ATP-binding protein [K02065]
pstS (GCM100_17500): phosphate-binding protein PstS [K02040]
GCM100_19760: phosphate-binding protein [K02040]
GCM100_17510: phosphate ABC transporter permease [K02037]
GCM100_19750: phosphate transport system permease protein [K02037]
pstA (GCM100_17520): phosphate transport system permease protein PstA [K02038]
GCM100_19740: phosphate transport system permease protein PstA [K02038]
pstB_1 (GCM100_17530): phosphate import ATP-binding protein PstB [K02036; EC 7.3.2.1]
pstB_2 (GCM100_19730): phosphate import ATP-binding protein PstB [K02036; EC 7.3.2.1]
GCM100_24720: hypothetical protein [K01999]
GCM100_01970: branched-chain amino acid ABC transporter substrate-binding protein [K11959]
GCM100_24730: ABC transporter substrate-binding protein [K11959]
GCM100_01960: branched-chain amino acid ABC transporter permease [K11960]
GCM100_24740: branched-chain amino acid ABC transporter permease [K11960]
GCM100_01950: branched-chain amino acid ABC transporter permease [K11961]
GCM100_24750: urea ABC transporter permease subunit UrtC [K11961]
GCM100_01940: ABC transporter ATP-binding protein [K11962]
GCM100_24760: ABC transporter ATP-binding protein [K11962]
GCM100_01930: ABC transporter ATP-binding protein [K11963]
GCM100_24770: ABC transporter ATP-binding protein [K11963]
lolC (GCM100_22650): multidrug ABC transporter substrate-binding protein [K09808]
lolD (GCM100_22640): lipoprotein-releasing system ATP-binding protein LolD [K09810; EC 7.6.2.-]
GCM100_03880: LPS export ABC transporter permease LptF [K07091]
lptG (GCM100_03870): LPS export ABC transporter permease LptG [K11720]
GCM100_20370: ABC transporter ATP-binding protein [K06861; EC 7.5.2.5]
ftsX (GCM100_07000): cell division protein FtsX [K09811]
ftsE (GCM100_06990): cell division ATP-binding protein FtsE [K09812]
msbA (GCM100_22580): lipid A export ATP-binding/permease protein MsbA [K11085; EC 7.5.2.6]
GCM100_11870: ABC transporter ATP-binding protein [K24821]
GCM100_08050: ABC transporter [K12541]
GCM100_01260: peptidase [K12536]
